Pathway: Nitrogen metabolism - Prosthecochloris sp. GSB1
KEGG pathway pros00910
Organism: Prosthecochloris sp. GSB1 (Prokaryotes > Bacteria > Chlorobiota > Prosthecochloris)
The steps and any description are KEGG's general ones. This genome's genes are matched to them by orthology.
Class: Metabolism > Energy metabolism

[Reactions]
* Nitrogen => Ammonia. 16 ATP + Nitrogen + 8 Reduced ferredoxin + 8 H+ + 16 H2O <=> 16 Orthophosphate + 16 ADP + 8 Oxidized ferredoxin + 2 Ammonia + Hydrogen (R05185, EC 1.18.6.1). Catalysed by nitrogenase molybdenum-iron protein alpha chain: nifD (CHL67_07910); nitrogenase iron protein NifH: nifH (CHL67_07895); nitrogenase molybdenum-iron protein beta chain: nifK (CHL67_07915).
* Ammonia => L-Glutamine. ATP + L-Glutamate + Ammonia <=> ADP + Orthophosphate + L-Glutamine (R00253, EC 6.3.1.2). Catalysed by glutamine synthetase: CHL67_03670.
* L-Glutamate <=> Ammonia. L-Glutamate + NADP+ + H2O <=> 2-Oxoglutarate + Ammonia + NADPH + H+ (R00248, EC 1.4.1.13). Catalysed by glutamate synthase (NADPH) large chain: CHL67_08610; glutamate synthase (NADPH) small chain: CHL67_08605, gltA (CHL67_09520).
* L-Glutamine => L-Glutamate. 2 L-Glutamate + NADP+ <=> L-Glutamine + 2-Oxoglutarate + NADPH + H+ (R00114, EC 1.4.1.13). Catalysed by glutamate synthase (NADPH) large chain: CHL67_08610; glutamate synthase (NADPH) small chain: CHL67_08605, gltA.
* CO2 => HCO3-. HCO3- + H+ <=> CO2 + H2O (R10092, EC 4.2.1.1). Catalysed by carbonic anhydrase: CHL67_01535.
* Hydroxylamine => Ammonia. Ammonia + NAD+ + H2O <=> Hydroxylamine + NADH + H+ (R00143, EC 1.7.99.1). Catalysed by hydroxylamine reductase: CHL67_09350.
* 2-Nitropropane => Nitrite. Ethylnitronate + Oxygen + Reduced FMN <=> Acetaldehyde + Nitrite + FMN + H2O (R00025, EC 1.13.12.16). Catalysed by nitronate monooxygenase: CHL67_08620.

[Modules complete in this genome]
* Nitrogen fixation, nitrogen => ammonia (M00175)
